Organism: Aquilegia oxysepala
Source: MapMan bin assignment (PLAZA 5.0)

Genes assigned to this bin (1):
- Aqoxy2G00440

MapMan bin: Cell cycle organisation > organellar DNA replication > DNA recombination > Holliday junction resolvase (MOC1)
Identifier: 13.5.7.3
Parent bin: Cell cycle organisation > organellar DNA replication > DNA recombination
